Coenzyme A biosynthesis in Kribbella jiaozuonensis

Class: Cofactor biosynthesis. Proteins placed by automatic annotation (unreviewed entries).

Sub-pathway: CoA from (R)-pantothenate
Step 1 of 5: pantothenate kinase (EC 2.7.1.33). Genes: coaA (FDA38_36295, A0A4U3LJ29), coaX (FDA38_25000, A0A4U3LT09)
  (R)-pantothenate + ATP = (R)-4'-phosphopantothenate + ADP + H(+) [RHEA:16373]
Step 3 of 5: phosphopantothenoylcysteine decarboxylase (EC 4.1.1.36); phosphopantothenate--cysteine ligase (CTP) (EC 6.3.2.5). Genes: coaBC (FDA38_30150, A0A4U3LN38)
  N-[(R)-4-phosphopantothenoyl]-L-cysteine + H(+) = (R)-4'-phosphopantetheine + CO2 [RHEA:16793]
  (R)-4'-phosphopantothenate + L-cysteine + CTP = N-[(R)-4-phosphopantothenoyl]-L-cysteine + CMP + diphosphate + H(+) [RHEA:19397]
Step 4 of 5: pantetheine-phosphate adenylyltransferase (EC 2.7.7.3). Genes: coaD (FDA38_39130, A0A4U3LDC8)
  (R)-4'-phosphopantetheine + ATP + H(+) = 3'-dephospho-CoA + diphosphate [RHEA:19801]
Step 5 of 5: dephospho-CoA kinase (EC 2.7.1.24). Genes: coaE (FDA38_15460, A0A4U3LUK9)
  3'-dephospho-CoA + ATP = ADP + CoA + H(+) [RHEA:18245]
